Pathway: RNA degradation - Microbacterium invictum
KEGG pathway minv03018
Organism: Microbacterium invictum (Prokaryotes > Bacteria > Actinomycetota > Microbacterium)
Projected from a reference pathway through KEGG orthologs, so not all of it need apply to this organism.
Class: Genetic Information Processing > Folding, sorting and degradation

Genes
T9R20_08920: Rne/Rng family ribonuclease [K08300; EC 3.1.26.12]
eno (T9R20_07170): phosphopyruvate hydratase [K01689; EC 4.2.1.11]
T9R20_11405: polyribonucleotide nucleotidyltransferase [K00962; EC 2.7.7.8]
T9R20_03600: DEAD/DEAH box helicase [K05592; EC 5.6.2.7]
recQ (T9R20_01145): DNA helicase RecQ [K03654; EC 5.6.2.4]
T9R20_09455: RecQ family ATP-dependent DNA helicase [K03654; EC 5.6.2.4]
rho (T9R20_11840): transcription termination factor Rho [K03628]
T9R20_11340: ribonuclease J [K12574; EC 3.1.-.-]
dnaK (T9R20_16395): molecular chaperone DnaK [K04043]
groL (T9R20_06280): chaperonin GroEL [K04077; EC 5.6.1.7]
T9R20_06070: RNA degradosome polyphosphate kinase [K00937; EC 2.7.4.1]
T9R20_16975: CCA tRNA nucleotidyltransferase [K00974; EC 2.7.7.72, 3.1.3.-, 3.1.4.-]
